One subsystem of Gut microbiome atlas model msp_1407, a genome-scale metabolic model of unclassified Lachnospiraceae (metagenomic species pangenome msp_1407): 14 reactions.
The model file names no subsystems; reactions are grouped by the subsystem or pathway that their identifiers have in BiGG, VMH, KEGG or MetaCyc, so a group may be only a fragment of its pathway.

1. ATP:nicotinamide-nucleotide adenylyltransferase, EC 2.7.7.1, 2.7.7.18
   ATP + Nicotinamide ribonucleotide ⇌ NAD + PPi  (cytosol)

2. L-aspartate oxidase, EC 1.4.3.16
   O2 + L-Aspartate → H2O2 + H+ + Iminoaspartate  (cytosol)

3. quinolinate synthase, EC 2.5.1.72
   Glycerone-phosphate + Iminoaspartate → 2 H2O + Phosphate + H+ + Quinolinate  (cytosol)

4. Nicotinate-nucleotide:pyrophosphate phosphoribosyltransferase, EC 2.4.2.19
   CO2 + PPi + Nicotinate ribonucleotide ⇌ 2 H+ + PRPP + Quinolinate  (cytosol)

5. Nicotinate D-ribonucleotide:pyrophosphate phosphoribosyltransferase, EC 2.4.2.11
   PPi + Nicotinate ribonucleotide ⇌ H+ + PRPP + Niacin  (cytosol)

6. Nicotinate D-ribonucleoside:orthophosphate ribosyltransferase, EC 2.4.2.1
   Phosphate + Nicotinate D-ribonucleoside ⇌ Niacin + Ribose 1-phosphate  (cytosol)

7. N-Ribosylnicotinamide:orthophosphate ribosyltransferase, EC 2.4.2.1
   Phosphate + N-Ribosylnicotinamide ⇌ Nicotinamide + Ribose 1-phosphate  (cytosol)

8. Nicotinamide amidohydrolase, EC 3.5.1.19
   H2O + Nicotinamide → NH3 + Niacin  (cytosol)

9. Nicotinamide-D-ribonucleotide amidohydrolase, EC 3.5.1.42
   H2O + Nicotinamide ribonucleotide → NH3 + Nicotinate ribonucleotide  (cytosol)

10. ATP:nicotinamide-nucleotide adenylyltransferase, EC 2.7.7.1, 2.7.7.18
   ATP + Nicotinate ribonucleotide ⇌ PPi + Deamido-NAD  (cytosol)

11. Deamido-NAD+:L-glutamine amido-ligase (AMP-forming), EC 6.3.5.1
   H2O + ATP + L-Glutamine + Deamido-NAD → NAD + PPi + AMP + L-Glutamate  (cytosol)

12. Nicotinate D-ribonucleotide phosphohydrolase, EC 3.1.3.5
   H2O + Nicotinate ribonucleotide → Phosphate + H+ + Nicotinate D-ribonucleoside  (cytosol)

13. Nicotinamide ribonucleotide phosphohydrolase, EC 3.1.3.5
   H2O + Nicotinamide ribonucleotide → Phosphate + H+ + N-Ribosylnicotinamide  (cytosol)

14. 2,3-Dimethylmalate hydro-lyase, EC 4.2.1.85
   2,3-Dimethylmalate ⇌ H2O + Dimethylmaleic acid  (cytosol)

Subsystem: Nicotinate and nicotinamide metabolism